EIF5A hypusination in Trypanosoma conorhini

Class: Protein modification. Proteins placed by automatic annotation (unreviewed entries).

Member: deoxyhypusine monooxygenase (EC 1.14.99.29). Genes: Tco025E_04554 (A0A3R7LPE0)
  [eIF5A protein]-deoxyhypusine + AH2 + O2 = [eIF5A protein]-hypusine + A + H2O [RHEA:14101]
